Nucleotide metabolism > purines > phosphotransfers > guanylate kinase
Lotus japonicus, MapMan bin assignment (MapMan store resource 543)

Identifier: 6.1.4.2
Parent bin: Nucleotide metabolism > purines > phosphotransfers

Genes assigned to this bin (3):
- lotjagi6g1v0300300
- lotjagi0g1v0000200
- lotjagi1g1v0720600
